Organism: Nocardia brasiliensis ATCC 700358. Proteins placed by automatic annotation (unreviewed entries).

Sub-pathway: UDP from UMP (UMPK route)
Step 1 of 1: UMP kinase (EC 2.7.4.22). Genes: pyrH (O3I_031025, K0F3N4)
  UMP + ATP = UDP + ADP [RHEA:24400]

Sub-pathway: CTP from UDP
Step 2 of 2: CTP synthase (glutamine hydrolyzing) (EC 6.3.4.2). Genes: pyrG (O3I_013770, K0EV45)
  UTP + L-glutamine + ATP + H2O = CTP + L-glutamate + ADP + phosphate + 2 H(+) [RHEA:26426]

Pathway: CTP biosynthesis via de novo pathway (pyrimidine metabolism) in Nocardia brasiliensis ATCC 700358.
